Organism: Zea mays

Inferred computationally, by protein orthology, from the curated rice pathway; names of forms and residue numbers follow that pathway's proteins.

Steps, following the curated links (steps without a link are placed after those that make their inputs):

1. Conversion of L-Phe into phenylpyruvate utilizing 2-oxo-glutarate
Inputs: L-Phe + 2OG
Outputs: L-Glu + phenylpyruvate
Compartment: cytosol
Where:
  L-Phe = L-phenylalanine zwitterion
  2OG = 2-oxoglutarate(2-)
  L-Glu = L-glutamate(1-)
  phenylpyruvate = keto-phenylpyruvic acid

2. Conversion of cytosolic phenylpyruvate into phenylacetaldehyde
Inputs: phenylpyruvate
Outputs: CO2 + Phenylacetaldehyde
Compartment: cytosol
Enzyme or catalyst: PDC, phenylpyruvate decarboxylase activity (EC 4.1.1.43)
Where:
  PDC = any of pdc3, LOC103634444
Follows, from another pathway: aromatic amino acid transferase
Next: step 3

3. Conversion of cytosolic phenylacetaldehyde into phenylethanol
Inputs: Phenylacetaldehyde + NADH
Outputs: NAD+ + 2-phenylethanol
Compartment: cytosol
Enzyme or catalyst: ADH, alcohol dehydrogenase (NAD+) activity (EC 1.1.1.1)
Where:
  ADH = any of ADH2, Zm00001d018468

Members (4): ADH2, LOC103634444, Zm00001d018468, pdc3

Pathway: Phenylalanine degradation III
Plant Reactome R-ZMA-1119267; GO: L-phenylalanine catabolic process (GO:0006559)

Part of: Amino acid catabolism